# Chromatin organisation > DNA methylation > RNA-directed DNA methylation (RdDM) pathway > non-canonical RdDM pathway > siRNA-binding factor (AGO2)

Organism: Tripterygium wilfordii
Source: MapMan bin assignment (PLAZA 5.0)

Genes assigned to this bin (3):
- TWI63G1642
- TWI63G0586
- TWI38G0717

Identifier: 12.5.1.15.2
Parent bin: Chromatin organisation > DNA methylation > RNA-directed DNA methylation (RdDM) pathway > non-canonical RdDM pathway
